Organism: Pseudomonas eucalypticola. Proteins placed by automatic annotation (unreviewed entries).

Sub-pathway: L-cysteine from L-serine
Step 2 of 2: cysteine synthase (EC 2.5.1.47). Genes: cysM (HWQ56_22525, A0A7D5D8X2), cysK (HWQ56_22920, A0A7D5D9L4)
  O-acetyl-L-serine + hydrogen sulfide = L-cysteine + acetate [RHEA:14829]

Pathway: L-cysteine biosynthesis (amino-acid biosynthesis) in Pseudomonas eucalypticola.
